Protein modification > phosphorylation > TKL protein kinase superfamily > receptor-like protein kinase (RLCK-XI)
Solanum lycopersicum, MapMan bin assignment (PLAZA 5.0)

Identifier: 18.4.1.41
Parent bin: Protein modification > phosphorylation > TKL protein kinase superfamily

Genes assigned to this bin (3):
- LOC101259380 (receptor-like serine/threonine-protein kinase At2g45590)
- LOC101257754 (putative receptor-like protein kinase At1g80870)
- LOC101268163 (receptor-like serine/threonine-protein kinase At4g25390)
